A KEGG organism pathway
Organism: Parageobacillus thermoglucosidasius C56-YS93 (Prokaryotes > Bacteria > Bacilli > Parageobacillus)
Derived from the reference map by orthology, which does not show that the pathway is active here.

Reactions:
  L-Formylkynurenine => L-Kynurenine. L-Formylkynurenine + H2O <=> Formate + L-Kynurenine (R01959, EC 3.5.1.9). Catalysed by arylformamidase: Geoth_1334.
  2-Aminomuconate semialdehyde => 2-Aminomuconate. 2-Aminomuconate semialdehyde + NAD+ + H2O <=> 2-Aminomuconate + H+ + NADH (R03889, EC 1.2.1.32). Catalysed by aminomuconate-semialdehyde/2-hydroxymuconate-6-semialdehyde dehydrogenase: Geoth_1682.
  3-Hydroxyanthranilate => Cinnavalininate. 2 3-Hydroxyanthranilate + 4 Oxygen <=> Cinnavalininate + 2 Superoxide + 2 Hydrogen peroxide + 2 H+ (R02670, EC 1.11.1.6). Catalysed by catalase: Geoth_0528.
  Indole-3-acetaldehyde => Indole-3-acetate. Indole-3-acetaldehyde + NAD+ + H2O <=> Indole-3-acetate + NADH + H+ (R02678, EC 1.2.1.3). Catalysed by aldehyde dehydrogenase (NAD+): Geoth_1583, Geoth_2974.
  L-Tryptophan => Indolepyruvate. L-Tryptophan + H2O + Oxygen <=> Indolepyruvate + Ammonia + Hydrogen peroxide (R00677, EC 1.4.3.2). Catalysed by L-amino-acid oxidase: Geoth_1527.
  3-Indoleacetonitrile => Indole-3-acetate. 3-Indoleacetonitrile + 2 H2O <=> Indole-3-acetate + Ammonia (R03093, EC 3.5.5.1). Catalysed by nitrilase: Geoth_2087.
  Formylanthranilate => Anthranilate. Formylanthranilate + H2O <=> Formate + Anthranilate (R00988, EC 3.5.1.9). Catalysed by arylformamidase: Geoth_1334.
  2-Oxoadipate => Glutaryl-CoA. 2-Oxoadipate + CoA + NAD+ <=> Glutaryl-CoA + CO2 + NADH + H+ (R01933, EC 1.2.1.-). Catalysed by dihydrolipoyl dehydrogenase: Geoth_1307, Geoth_1598, Geoth_2860; 2-oxoglutarate dehydrogenase E2 component (dihydrolipoamide succinyltransferase): Geoth_2896.
  Crotonoyl-CoA => (S)-3-Hydroxybutanoyl-CoA. (S)-3-Hydroxybutanoyl-CoA <=> Crotonoyl-CoA + H2O (R03026, EC 4.2.1.17). Catalysed by enoyl-CoA hydratase: Geoth_1581.
  Acetoacetyl-CoA => Acetyl-CoA. 2 Acetyl-CoA <=> CoA + Acetoacetyl-CoA (R00238, EC 2.3.1.9). Catalysed by acetyl-CoA C-acetyltransferase: Geoth_2345, Geoth_3844.
  5-Hydroxy-N-formylkynurenine => 5-Hydroxykynurenine. 5-Hydroxy-N-formylkynurenine + H2O <=> 5-Hydroxykynurenine + Formate (R04911, EC 3.5.1.9). Catalysed by arylformamidase: Geoth_1334.
  5-Hydroxyindoleacetaldehyde => 5-Hydroxyindoleacetate. 5-Hydroxyindoleacetaldehyde + NAD+ + H2O <=> 5-Hydroxyindoleacetate + H+ + NADH (R04903, EC 1.2.1.3). Catalysed by aldehyde dehydrogenase (NAD+): Geoth_1583, Geoth_2974.

Name of this pathway: Tryptophan metabolism - Parageobacillus thermoglucosidasius C56-YS93
KEGG pathway gth00380
Class: Metabolism > Amino acid metabolism
